MapMan bin: Protein biosynthesis > translation elongation > eEF5 poly-P/G elongation factor activity > regulatory eEF5 hypusination > deoxyhypusine hydroxylase
Species: Populus trichocarpa
Database: MapMan bin assignment (PLAZA 5.0)
Identifier: 17.5.3.2.2
Parent bin: Protein biosynthesis > translation elongation > eEF5 poly-P/G elongation factor activity > regulatory eEF5 hypusination

Genes assigned to this bin (2):
- LOC7454337 (deoxyhypusine hydroxylase)
- LOC7471983 (deoxyhypusine hydroxylase)
